Pathway: Lysine degradation - Podospora bellae-mahoneyi
KEGG pathway pbel00310
Organism: Podospora bellae-mahoneyi (Eukaryotes > Fungi > Ascomycetes > Sordariomycetes)
Derived from the reference map by orthology, which does not show that the pathway is active here.
Only part of this genome's gene assignments is listed here.
Class: Metabolism > Amino acid metabolism

Reactions
5-Oxopentanoate <=> Glutarate. 5-Oxopentanoate + NAD+ + H2O <=> Glutarate + NADH + H+ (R02401, EC 1.2.1.20). Catalysed by succinate-semialdehyde dehydrogenase / glutarate-semialdehyde dehydrogenase: UGA2 (QC761_101980).
Glutaryl-CoA => Crotonoyl-CoA. Glutaryl-CoA + Electron-transferring flavoprotein <=> Crotonoyl-CoA + Reduced electron-transferring flavoprotein + CO2 (R02488, EC 1.3.8.6). Catalysed by glutaryl-CoA dehydrogenase: QC761_509550.
Crotonoyl-CoA => (S)-3-Hydroxybutanoyl-CoA. (S)-3-Hydroxybutanoyl-CoA <=> Crotonoyl-CoA + H2O (R03026, EC 4.2.1.17). Catalysed by enoyl-CoA hydratase: QC761_0047810, QC761_710210.
Acetoacetyl-CoA => Acetyl-CoA. 2 Acetyl-CoA <=> CoA + Acetoacetyl-CoA (R00238, EC 2.3.1.9). Catalysed by acetyl-CoA C-acetyltransferase: ERG10 (QC761_108990), QC761_601590.
[Dihydrolipoyllysine-residue succinyltransferase] S-glutaryldihydrolipoyllysine => Glutaryl-CoA. Glutaryl-CoA + Enzyme N6-(dihydrolipoyl)lysine <=> CoA + [Dihydrolipoyllysine-residue succinyltransferase] S-glutaryldihydrolipoyllysine (R02571, EC 2.3.1.61). Catalysed by 2-oxoglutarate dehydrogenase E2 component (dihydrolipoamide succinyltransferase): KGD2 (QC761_505370).
Enzyme N6-(dihydrolipoyl)lysine => Enzyme N6-(lipoyl)lysine. Enzyme N6-(dihydrolipoyl)lysine + NAD+ <=> Enzyme N6-(lipoyl)lysine + NADH + H+ (R07618, EC 1.8.1.4). Catalysed by dihydrolipoyl dehydrogenase: LPD1 (QC761_505810).
L-Lysine <=> (3S)-3,6-Diaminohexanoate (R00461, EC 5.4.3.2). Catalysed by lysine 2,3-aminomutase: QC761_113090.
L-Lysine => N6-(L-1,3-Dicarboxypropyl)-L-lysine. N6-(L-1,3-Dicarboxypropyl)-L-lysine + NAD+ + H2O <=> L-Lysine + 2-Oxoglutarate + NADH + H+ (R00715, EC 1.5.1.7). Catalysed by saccharopine dehydrogenase (NAD+, L-lysine forming): LYS1 (QC761_110980).
N6-(L-1,3-Dicarboxypropyl)-L-lysine <=> L-2-Aminoadipate 6-semialdehyde. N6-(L-1,3-Dicarboxypropyl)-L-lysine + NADP+ + H2O <=> L-Glutamate + L-2-Aminoadipate 6-semialdehyde + NADPH + H+ (R02315, EC 1.5.1.10). Catalysed by saccharopine dehydrogenase (NADP+, L-glutamate forming): LYS9 (QC761_203550).
L-Pipecolate => (S)-2,3,4,5-Tetrahydropyridine-2-carboxylate. L-Pipecolate + Oxygen <=> (S)-2,3,4,5-Tetrahydropyridine-2-carboxylate + Hydrogen peroxide (R02204, EC 1.5.3.7). Catalysed by sarcosine oxidase / L-pipecolate oxidase: QC761_408970, QC761_602240.
Protein lysine => Protein N6-methyl-L-lysine. Protein lysine + S-Adenosyl-L-methionine <=> Protein N6-methyl-L-lysine + S-Adenosyl-L-homocysteine (R03875, EC 2.1.1.354, 2.1.1.355, 2.1.1.359, 2.1.1.360). Catalysed by [histone H3]-lysine4 N-trimethyltransferase ASH1L: QC761_120820; [histone H3]-lysine9 N-trimethyltransferase SUV39H: QC761_600990; [histone H3]-lysine4 N-trimethyltransferase SETD1: SET1 (QC761_206140); [histone H3]-lysine79 N-trimethyltransferase: DOT1 (QC761_0106140); [histone H3]-lysine36 N-trimethyltransferase: SET2 (QC761_707710).
Protein N6-methyl-L-lysine => Protein N6,N6-dimethyl-L-lysine. S-Adenosyl-L-methionine + Protein N6-methyl-L-lysine <=> S-Adenosyl-L-homocysteine + Protein N6,N6-dimethyl-L-lysine (R04866, EC 2.1.1.354, 2.1.1.355, 2.1.1.359, 2.1.1.360, 2.1.1.362). Catalysed by [histone H3]-lysine4 N-trimethyltransferase ASH1L: QC761_120820; [histone H3]-lysine9 N-trimethyltransferase SUV39H: QC761_600990; [histone H3]-lysine4 N-trimethyltransferase SETD1: SET1; [histone H3]-lysine79 N-trimethyltransferase: DOT1; [histone H4]-N-methyl-L-lysine20 N-methyltransferase: set9 (QC761_703820); [histone H3]-lysine36 N-trimethyltransferase: SET2.
Protein N6,N6-dimethyl-L-lysine => Protein N6,N6,N6-trimethyl-L-lysine. S-Adenosyl-L-methionine + Protein N6,N6-dimethyl-L-lysine <=> S-Adenosyl-L-homocysteine + Protein N6,N6,N6-trimethyl-L-lysine (R04867, EC 2.1.1.354, 2.1.1.355, 2.1.1.359, 2.1.1.360). Catalysed by [histone H3]-lysine4 N-trimethyltransferase ASH1L: QC761_120820; [histone H3]-lysine9 N-trimethyltransferase SUV39H: QC761_600990; [histone H3]-lysine4 N-trimethyltransferase SETD1: SET1; [histone H3]-lysine79 N-trimethyltransferase: DOT1; [histone H3]-lysine36 N-trimethyltransferase: SET2.
N6,N6,N6-Trimethyl-L-lysine => (3S)-3-Hydroxy-N6,N6,N6-trimethyl-L-lysine. N6,N6,N6-Trimethyl-L-lysine + 2-Oxoglutarate + Oxygen <=> (3S)-3-Hydroxy-N6,N6,N6-trimethyl-L-lysine + Succinate + CO2 (R03451, EC 1.14.11.8). Catalysed by trimethyllysine dioxygenase: CBS1 (QC761_211760).
4-Trimethylammoniobutanal => 4-Trimethylammoniobutanoate. 4-Trimethylammoniobutanal + NAD+ + H2O <=> 4-Trimethylammoniobutanoate + NADH + H+ (R03283, EC 1.2.1.3). Catalysed by aldehyde dehydrogenase (NAD+): ALD2 (QC761_0104410), QC761_404550, ALD5 (QC761_604990).
